Spermidine biosynthesis in Photorhabdus australis subsp. thailandensis

Class: Amine and polyamine biosynthesis. Proteins placed by automatic annotation (unreviewed entries).

Sub-pathway: spermidine from putrescine
Step 1 of 1: spermidine synthase (EC 2.5.1.16). Genes: speE (Ppb6_00977, A0A1C0U764)
  S-adenosyl 3-(methylsulfanyl)propylamine + putrescine = S-methyl-5'-thioadenosine + spermidine + H(+) [RHEA:12721]
